Organism: Triticum turgidum
Source: MapMan bin assignment (PLAZA 5.0)

Component (2):
TRITD7Av1G223670, TRITD7Bv1G174430

Component (2):
TRITD5Av1G243500, TRITD4Bv1G191770

Component (1):
TRITD5Av1G257910

MapMan bin: RNA processing > RNA modification > tRNA methylation > TRM7-TRM732/TRM734 tRNA cytidine/guanosine-methyltransferase complex
Identifier: 16.5.7.2
Parent bin: RNA processing > RNA modification > tRNA methylation
Child terms with annotated genes: RNA processing > RNA modification > tRNA methylation > TRM7-TRM732/TRM734 tRNA cytidine/guanosine-methyltransferase complex > component TRM7 (2); RNA processing > RNA modification > tRNA methylation > TRM7-TRM732/TRM734 tRNA cytidine/guanosine-methyltransferase complex > component TRM732 (2); RNA processing > RNA modification > tRNA methylation > TRM7-TRM732/TRM734 tRNA cytidine/guanosine-methyltransferase complex > component TRM734 (1)
